Glycerol degradation via glycerol kinase pathway in Catellatospora chokoriensis

Class: Polyol metabolism. Proteins placed by automatic annotation (unreviewed entries).

Sub-pathway: sn-glycerol 3-phosphate from glycerol
Step 1 of 1: glycerol kinase (EC 2.7.1.30). Genes: glpK (Cch02nite_65560, A0A8J3K5I0)
  glycerol + ATP = sn-glycerol 3-phosphate + ADP + H(+) [RHEA:21644]
